Pathway: Lipoic acid metabolism - Takifugu flavidus (sansaifugu)
KEGG pathway tfs00785
Organism: Takifugu flavidus (sansaifugu) (Eukaryotes > Animals > Fishes > other Teleostei)
Derived from the reference map by orthology, which does not show that the pathway is active here.
Class: Metabolism > Metabolism of cofactors and vitamins

## Pyruvate oxidation, pyruvate => acetyl-CoA (module M00307, complete in this genome)
(1) Pyruvate + Thiamin diphosphate => 2-(alpha-Hydroxyethyl)thiamine diphosphate. Pyruvate + Thiamin diphosphate <=> 2-(alpha-Hydroxyethyl)thiamine diphosphate + CO2 (R00014, EC 1.2.4.1). Catalysed by pyruvate dehydrogenase E1 component subunit alpha: 130513840, pdha1a (130537076); pyruvate dehydrogenase E1 component subunit beta: pdhb (130523581).
(2) 2-(alpha-Hydroxyethyl)thiamine diphosphate + Enzyme N6-(lipoyl)lysine <=> [Dihydrolipoyllysine-residue acetyltransferase] S-acetyldihydrolipoyllysine + Thiamin diphosphate (R03270, EC 1.2.4.1). Catalysed by pyruvate dehydrogenase E1 component subunit alpha: 130513840, pdha1a; pyruvate dehydrogenase E1 component subunit beta: pdhb.
(3) [Dihydrolipoyllysine-residue acetyltransferase] S-acetyldihydrolipoyllysine => Acetyl-CoA + Enzyme N6-(dihydrolipoyl)lysine. Acetyl-CoA + Enzyme N6-(dihydrolipoyl)lysine <=> CoA + [Dihydrolipoyllysine-residue acetyltransferase] S-acetyldihydrolipoyllysine (R02569, EC 2.3.1.12). Catalysed by pyruvate dehydrogenase E2 component (dihydrolipoyllysine-residue acetyltransferase): dlat (130537359).
* Alternative to steps 1-3: Pyruvate => Acetyl-CoA. Pyruvate + CoA + NAD+ <=> Acetyl-CoA + CO2 + NADH + H+ (R00209, EC 1.2.1.104). Catalysed by pyruvate dehydrogenase E1 component subunit alpha: 130513840, pdha1a; pyruvate dehydrogenase E1 component subunit beta: pdhb; dihydrolipoyl dehydrogenase: dldh (130535778); pyruvate dehydrogenase E2 component (dihydrolipoyllysine-residue acetyltransferase): dlat.
(4) Enzyme N6-(dihydrolipoyl)lysine <=> Enzyme N6-(lipoyl)lysine. Enzyme N6-(dihydrolipoyl)lysine + NAD+ <=> Enzyme N6-(lipoyl)lysine + NADH + H+ (R07618, EC 1.8.1.4). Catalysed by dihydrolipoyl dehydrogenase: dldh.

## Glycine cleavage system (module M00621, complete in this genome)
(1) Glycine + Lipoylprotein <=> [Protein]-S8-aminomethyldihydrolipoyllysine + CO2 (R03425, EC 1.4.4.2). Catalysed by glycine cleavage system P protein (glycine dehydrogenase): gldc (130526129).
(2) [Protein]-S8-aminomethyldihydrolipoyllysine + Tetrahydrofolate <=> Dihydrolipoylprotein + 5,10-Methylenetetrahydrofolate + Ammonia (R04125, EC 2.1.2.10). Catalysed by glycine cleavage system T protein (aminomethyltransferase): amt (130530339).
(3) Dihydrolipoylprotein <=> Lipoylprotein. Dihydrolipoylprotein + NAD+ <=> Lipoylprotein + NADH + H+ (R03815, EC 1.8.1.4). Catalysed by dihydrolipoyl dehydrogenase: dldh.
(4) From the substrate of step 2: Glycine + Tetrahydrofolate => Ammonia + 5,10-Methylenetetrahydrofolate. Glycine + Tetrahydrofolate + NAD+ <=> 5,10-Methylenetetrahydrofolate + Ammonia + CO2 + NADH + H+ (R01221, EC 1.4.1.27). Catalysed by glycine cleavage system P protein (glycine dehydrogenase): gldc; dihydrolipoyl dehydrogenase: dldh; glycine cleavage system T protein (aminomethyltransferase): amt; glycine cleavage system H protein: gcshb (130521461), 130536142.

## Lipoic acid biosynthesis, animals and bacteria, octanoyl-ACP => dihydrolipoyl-H => dihydrolipoyl-E2 (module M00883, complete in this genome)
(1) Octanoyl-[acp] => [Glycine cleavage system H]-N6-octanoyl-L-lysine. Octanoyl-[acp] + Glycine cleavage system H <=> [Glycine cleavage system H]-N6-octanoyl-L-lysine + Acyl-carrier protein (R12428, EC 2.3.1.181). Catalysed by lipoyl(octanoyl) transferase 2: lipt2 (130534461).
(2) [Glycine cleavage system H]-N6-octanoyl-L-lysine => Dihydrolipoylprotein. [Glycine cleavage system H]-N6-octanoyl-L-lysine + [Fe-S] cluster scaffold protein carrying a [4Fe-4S]2+ cluster + 2 S-Adenosyl-L-methionine + 2 Reduced [2Fe-2S] ferredoxin + 8 H+ <=> Dihydrolipoylprotein + [Fe-S] cluster scaffold protein + 2 Hydrogen sulfide + 4 Fe2+ + 2 L-Methionine + 2 5'-Deoxyadenosine + 2 Oxidized [2Fe-2S] ferredoxin (R12424, EC 2.8.1.8). Catalysed by lipoyl synthase: lias (130526974).
(3) Dihydrolipoylprotein => Enzyme N6-(dihydrolipoyl)lysine. Dihydrolipoylprotein + Lipoyl-carrier protein E2 <=> Glycine cleavage system H + Enzyme N6-(dihydrolipoyl)lysine (R12432, EC 2.3.1.204). Catalysed by lipoyltransferase 1: lipt1 (130522638).

## Lipoic acid biosynthesis, plants and bacteria, octanoyl-ACP => dihydrolipoyl-E2/H (module M00881, partly present)
(1) Octanoyl-[acp] => [Lipoyl-carrier protein E2]-N6-octanoyl-L-lysine. Octanoyl-[acp] + Lipoyl-carrier protein E2 <=> [Lipoyl-carrier protein E2]-N6-octanoyl-L-lysine + Acyl-carrier protein (R12427, EC 2.3.1.181). Catalysed by lipoyltransferase 1: lipt1.
(2) [Lipoyl-carrier protein E2]-N6-octanoyl-L-lysine => Enzyme N6-(dihydrolipoyl)lysine. [Lipoyl-carrier protein E2]-N6-octanoyl-L-lysine + [Fe-S] cluster scaffold protein carrying a [4Fe-4S]2+ cluster + 2 S-Adenosyl-L-methionine + 2 Reduced [2Fe-2S] ferredoxin + 8 H+ <=> Enzyme N6-(dihydrolipoyl)lysine + [Fe-S] cluster scaffold protein + 2 Hydrogen sulfide + 4 Fe2+ + 2 L-Methionine + 2 5'-Deoxyadenosine + 2 Oxidized [2Fe-2S] ferredoxin (R12423, EC 2.8.1.8). Catalysed by lipoyl synthase: lias.
(3) From the substrate of step 1: Octanoyl-[acp] => [Glycine cleavage system H]-N6-octanoyl-L-lysine. Reaction R12428 (lipt2), as in step 1 of module M00883.
(4) [Glycine cleavage system H]-N6-octanoyl-L-lysine => Dihydrolipoylprotein. Reaction R12424 (lias), as in step 2 of module M00883.

## Further reactions
* Links Enzyme N6-(dihydrolipoyl)lysine + 2-Methylpropanoyl-CoA and [Dihydrolipoyllysine-residue (2-methylpropanoyl)transferase] S-(2-methylpropanoyl)dihydrolipoyllysine. 2-Methylpropanoyl-CoA + Enzyme N6-(dihydrolipoyl)lysine <=> CoA + [Dihydrolipoyllysine-residue (2-methylpropanoyl)transferase] S-(2-methylpropanoyl)dihydrolipoyllysine (R02662, EC 2.3.1.168). Catalysed by 2-oxoisovalerate dehydrogenase E2 component (dihydrolipoyl transacylase): dbt (130528715).
* Links Enzyme N6-(dihydrolipoyl)lysine + (S)-2-Methylbutanoyl-CoA and [Dihydrolipoyllysine-residue (2-methylpropanoyl)transferase] S-(2-methylbutanoyl)dihydrolipoyllysine. (S)-2-Methylbutanoyl-CoA + Enzyme N6-(dihydrolipoyl)lysine <=> CoA + [Dihydrolipoyllysine-residue (2-methylpropanoyl)transferase] S-(2-methylbutanoyl)dihydrolipoyllysine (R03174, EC 2.3.1.168). Catalysed by 2-oxoisovalerate dehydrogenase E2 component (dihydrolipoyl transacylase): dbt.
* Links Enzyme N6-(dihydrolipoyl)lysine + 3-Methylbutanoyl-CoA and [Dihydrolipoyllysine-residue (2-methylpropanoyl)transferase] S-(3-methylbutanoyl)dihydrolipoyllysine. 3-Methylbutanoyl-CoA + Enzyme N6-(dihydrolipoyl)lysine <=> CoA + [Dihydrolipoyllysine-residue (2-methylpropanoyl)transferase] S-(3-methylbutanoyl)dihydrolipoyllysine (R04097, EC 2.3.1.168). Catalysed by 2-oxoisovalerate dehydrogenase E2 component (dihydrolipoyl transacylase): dbt.
* 2-Oxoglutarate + Thiamin diphosphate => 3-Carboxy-1-hydroxypropyl-ThPP. 2-Oxoglutarate + Thiamin diphosphate <=> 3-Carboxy-1-hydroxypropyl-ThPP + CO2 (R00621, EC 1.2.4.2). Catalysed by 2-oxoglutarate dehydrogenase E1 component: ogdhb (130517204), ogdha (130525871), ogdhl (130533486).
* 3-Carboxy-1-hydroxypropyl-ThPP + Enzyme N6-(lipoyl)lysine <=> [Dihydrolipoyllysine-residue succinyltransferase] S-succinyldihydrolipoyllysine + Thiamin diphosphate (R03316, EC 1.2.4.2). Catalysed by 2-oxoglutarate dehydrogenase E1 component: ogdhb, ogdha, ogdhl.
* Links Thiamin diphosphate + 3-Methyl-2-oxobutanoic acid and 2-Methyl-1-hydroxypropyl-ThPP. 3-Methyl-2-oxobutanoic acid + Thiamin diphosphate <=> 2-Methyl-1-hydroxypropyl-ThPP + CO2 (R07599, EC 1.2.4.4). Catalysed by 2-oxoisovalerate dehydrogenase E1 component subunit alpha: bckdha (130535541); 2-oxoisovalerate dehydrogenase E1 component subunit beta: bckdhb (130532506).
* Links 2-Methyl-1-hydroxypropyl-ThPP + Enzyme N6-(lipoyl)lysine and Thiamin diphosphate + [Dihydrolipoyllysine-residue (2-methylpropanoyl)transferase] S-(2-methylpropanoyl)dihydrolipoyllysine. 2-Methyl-1-hydroxypropyl-ThPP + Enzyme N6-(lipoyl)lysine <=> [Dihydrolipoyllysine-residue (2-methylpropanoyl)transferase] S-(2-methylpropanoyl)dihydrolipoyllysine + Thiamin diphosphate (R07600, EC 1.2.4.4). Catalysed by 2-oxoisovalerate dehydrogenase E1 component subunit alpha: bckdha; 2-oxoisovalerate dehydrogenase E1 component subunit beta: bckdhb.
* Links Thiamin diphosphate + 4-Methyl-2-oxopentanoate and 3-Methyl-1-hydroxybutyl-ThPP. 4-Methyl-2-oxopentanoate + Thiamin diphosphate <=> 3-Methyl-1-hydroxybutyl-ThPP + CO2 (R07601, EC 1.2.4.4). Catalysed by 2-oxoisovalerate dehydrogenase E1 component subunit alpha: bckdha; 2-oxoisovalerate dehydrogenase E1 component subunit beta: bckdhb.
* Links 3-Methyl-1-hydroxybutyl-ThPP + Enzyme N6-(lipoyl)lysine and Thiamin diphosphate + [Dihydrolipoyllysine-residue (2-methylpropanoyl)transferase] S-(3-methylbutanoyl)dihydrolipoyllysine. 3-Methyl-1-hydroxybutyl-ThPP + Enzyme N6-(lipoyl)lysine <=> [Dihydrolipoyllysine-residue (2-methylpropanoyl)transferase] S-(3-methylbutanoyl)dihydrolipoyllysine + Thiamin diphosphate (R07602, EC 1.2.4.4). Catalysed by 2-oxoisovalerate dehydrogenase E1 component subunit alpha: bckdha; 2-oxoisovalerate dehydrogenase E1 component subunit beta: bckdhb.
* Links Thiamin diphosphate + (S)-3-Methyl-2-oxopentanoic acid and 2-Methyl-1-hydroxybutyl-ThPP. (S)-3-Methyl-2-oxopentanoic acid + Thiamin diphosphate <=> 2-Methyl-1-hydroxybutyl-ThPP + CO2 (R07603, EC 1.2.4.4). Catalysed by 2-oxoisovalerate dehydrogenase E1 component subunit alpha: bckdha; 2-oxoisovalerate dehydrogenase E1 component subunit beta: bckdhb.
* Links 2-Methyl-1-hydroxybutyl-ThPP + Enzyme N6-(lipoyl)lysine and Thiamin diphosphate + [Dihydrolipoyllysine-residue (2-methylpropanoyl)transferase] S-(2-methylbutanoyl)dihydrolipoyllysine. 2-Methyl-1-hydroxybutyl-ThPP + Enzyme N6-(lipoyl)lysine <=> [Dihydrolipoyllysine-residue (2-methylpropanoyl)transferase] S-(2-methylbutanoyl)dihydrolipoyllysine + Thiamin diphosphate (R07604, EC 1.2.4.4). Catalysed by 2-oxoisovalerate dehydrogenase E1 component subunit alpha: bckdha; 2-oxoisovalerate dehydrogenase E1 component subunit beta: bckdhb.
* Thiamin diphosphate + 2-Oxoadipate => 4-Carboxy-1-hydroxybutyryl-ThPP. 2-Oxoadipate + Thiamin diphosphate <=> 4-Carboxy-1-hydroxybutyryl-ThPP + CO2 (R13166, EC 1.2.4.-). Catalysed by 2-oxoadipate dehydrogenase E1 component: dhtkd1 (130536567).
* 4-Carboxy-1-hydroxybutyryl-ThPP + Enzyme N6-(lipoyl)lysine <=> [Dihydrolipoyllysine-residue succinyltransferase] S-glutaryldihydrolipoyllysine + Thiamin diphosphate (R13167, EC 1.2.4.-). Catalysed by 2-oxoadipate dehydrogenase E1 component: dhtkd1.
* [Dihydrolipoyllysine-residue succinyltransferase] S-glutaryldihydrolipoyllysine => Enzyme N6-(dihydrolipoyl)lysine + Glutaryl-CoA. Glutaryl-CoA + Enzyme N6-(dihydrolipoyl)lysine <=> CoA + [Dihydrolipoyllysine-residue succinyltransferase] S-glutaryldihydrolipoyllysine (R02571, EC 2.3.1.61). Catalysed by 2-oxoglutarate dehydrogenase E2 component (dihydrolipoamide succinyltransferase): dlst (130513282), 130516369.
* [Dihydrolipoyllysine-residue succinyltransferase] S-succinyldihydrolipoyllysine => Succinyl-CoA + Enzyme N6-(dihydrolipoyl)lysine. Succinyl-CoA + Enzyme N6-(dihydrolipoyl)lysine <=> CoA + [Dihydrolipoyllysine-residue succinyltransferase] S-succinyldihydrolipoyllysine (R02570, EC 2.3.1.61). Catalysed by 2-oxoglutarate dehydrogenase E2 component (dihydrolipoamide succinyltransferase): dlst, 130516369.
* Lipoyl-AMP => Enzyme N6-(lipoyl)lysine. Lipoyl-AMP + Lipoyl-carrier protein E2 <=> Enzyme N6-(lipoyl)lysine + AMP (R12450). Catalysed by lipoyltransferase 1: lipt1.

## Modules complete in this genome
* Glycine cleavage system (M00621)
* Pyruvate oxidation, pyruvate => acetyl-CoA (M00307)
* Lipoic acid biosynthesis, eukaryotes, octanoyl-ACP => dihydrolipoyl-H (M00882)
* Lipoic acid biosynthesis, animals and bacteria, octanoyl-ACP => dihydrolipoyl-H => dihydrolipoyl-E2 (M00883)
